A KEGG organism pathway
Organism: Niveibacterium microcysteis (Prokaryotes > Bacteria > Betaproteobacteria > Niveibacterium)
Projected from a reference pathway through KEGG orthologs, so not all of it need apply to this organism.

Genes
* JY500_15710: TolC family protein [K12340]
* JY500_17280: TolC family outer membrane protein [K12340]
* JY500_13920: hypothetical protein [K02453]
* gspD (JY500_15070): type II secretion system secretin GspD [K02453]
* JY500_21330: general secretion pathway protein GspD [K02453]
* JY500_15065: hypothetical protein [K02452]
* JY500_13965: type II secretion system F family protein [K02455]
* gspF (JY500_15080): type II secretion system inner membrane protein GspF [K02455]
* JY500_21360: type II secretion system F family protein [K02455]
* gspG (JY500_13960): type II secretion system major pseudopilin GspG [K02456]
* gspG (JY500_15085): type II secretion system major pseudopilin GspG [K02456]
* JY500_21320: type II secretion system protein [K02456]
* JY500_21325: type II secretion system protein [K02456]
* gspG (JY500_21365): type II secretion system major pseudopilin GspG [K02456]
* JY500_15090: prepilin-type N-terminal cleavage/methylation domain-containing protein [K02457]
* JY500_13950: prepilin-type N-terminal cleavage/methylation domain-containing protein [K02458]
* gspI (JY500_15095): type II secretion system minor pseudopilin GspI [K02458]
* JY500_13945: prepilin-type N-terminal cleavage/methylation domain-containing protein [K02459]
* gspJ (JY500_15100): type II secretion system minor pseudopilin GspJ [K02459]
* gspK (JY500_15105): type II secretion system minor pseudopilin GspK [K02460]
* JY500_15110: hypothetical protein [K02461]
* JY500_15115: type II secretion system protein M [K02462]
* tadA (JY500_13970): Flp pilus assembly complex ATPase component TadA [K02454; EC 7.4.2.8]
* gspE (JY500_15075): type II secretion system ATPase GspE [K02454; EC 7.4.2.8]
* JY500_18955: type II/IV secretion system protein [K02454; EC 7.4.2.8]
* JY500_21355: type II/IV secretion system protein [K02454; EC 7.4.2.8]
* secD (JY500_04075): protein translocase subunit SecD [K03072]
* secF (JY500_04070): protein translocase subunit SecF [K03074]
* secE (JY500_03290): preprotein translocase subunit SecE [K03073]
* secG (JY500_12740): preprotein translocase subunit SecG [K03075]
* secY (JY500_03455): preprotein translocase subunit SecY [K03076]
* yajC (JY500_04080): preprotein translocase subunit YajC [K03210]
* yidC (JY500_21910): membrane protein insertase YidC [K03217]
* secA (JY500_16670): preprotein translocase subunit SecA [K03070; EC 7.4.2.8]
* ftsY (JY500_02975): signal recognition particle-docking protein FtsY [K03110]
* secB (JY500_06590): protein-export chaperone SecB [K03071]
* ffh (JY500_05905): signal recognition particle protein [K03106; EC 3.6.5.4]
* tatA (JY500_04630): Sec-independent protein translocase subunit TatA [K03116]
* tatB (JY500_04635): twin-arginine translocase subunit TatB [K03117]
* tatC (JY500_04640): twin-arginine translocase subunit TatC [K03118]
* tssI (JY500_10390): type VI secretion system tip protein VgrG [K11904]
* tssI (JY500_11620): type VI secretion system tip protein VgrG [K11904]
* JY500_16520: type VI secretion system tip protein VgrG [K11904]
* JY500_04390: type VI secretion system tube protein Hcp [K11903]
* JY500_10430: type VI secretion system tube protein Hcp [K11903]
* JY500_10435: type VI secretion system tube protein Hcp [K11903]
* JY500_21945: type VI secretion system tube protein Hcp [K11903]
* tssJ (JY500_04370): type VI secretion system lipoprotein TssJ [K11906]
* tssJ (JY500_10320): type VI secretion system lipoprotein TssJ [K11906]
* tssJ (JY500_21965): type VI secretion system lipoprotein TssJ [K11906]
* tssM (JY500_10335): type VI secretion system membrane subunit TssM [K11891]
* tssM (JY500_15915): type VI secretion system membrane subunit TssM [K11891]
* icmH (JY500_04360): type IVB secretion system protein IcmH/DotU [K11892]
* JY500_10330: DotU family type VI secretion system protein [K11892]
* tssH (JY500_04410): type VI secretion system ATPase TssH [K11907]
* tssH (JY500_10405): type VI secretion system ATPase TssH [K11907]
* JY500_00025: type VI secretion system tip protein VgrG
* tagH (JY500_10360): type VI secretion system-associated FHA domain protein TagH [K07169]

The pathway described above: Bacterial secretion system - Niveibacterium microcysteis
KEGG pathway niv03070
Class: Environmental Information Processing > Membrane transport

Gram-negative bacteria secrete a wide range of proteins whose functions include biogenesis of organelles, such as pilli and flagella, nutrient acquisition, virulence, and efflux of drugs and other toxins. Six distinct secretion systems have been shown to mediate protein export through the inner and outer membranes of Gram-negative bacteria. These pathways are highly conserved throughout the Gram-negative bacterial species. In Gram-positive bacteria, secreted proteins are commonly translocated across the single membrane by the Sec pathway or the two-arginine (Tat) pathway.
